L-arginine biosynthesis in Pullulanibacillus camelliae

Class: Amino-acid biosynthesis. Proteins placed by automatic annotation (unreviewed entries).

Sub-pathway: N(2)-acetyl-L-ornithine from L-glutamate
Step 1 of 4: amino-acid N-acetyltransferase (EC 2.3.1.1); glutamate N-acetyltransferase (EC 2.3.1.35). Genes: argJ (GCM10011391_04820, A0A8J2VKZ2)
  L-glutamate + acetyl-CoA = N-acetyl-L-glutamate + CoA + H(+) [RHEA:24292]
  N(2)-acetyl-L-ornithine + L-glutamate = N-acetyl-L-glutamate + L-ornithine [RHEA:15349]
Step 2 of 4: acetylglutamate kinase (EC 2.7.2.8). Genes: argB (GCM10011391_04810, A0A8J2VKS0)
  N-acetyl-L-glutamate + ATP = N-acetyl-L-glutamyl 5-phosphate + ADP [RHEA:14629]
Step 3 of 4: N-acetyl-gamma-glutamyl-phosphate reductase (EC 1.2.1.38). Genes: argC (GCM10011391_04830, A0A8J2VF09)
  N-acetyl-L-glutamate 5-semialdehyde + phosphate + NADP(+) = N-acetyl-L-glutamyl 5-phosphate + NADPH + H(+) [RHEA:21588]
Step 4 of 4: acetylornithine transaminase (EC 2.6.1.11). Genes: argD (GCM10011391_04800, A0A8J2VL03)
  N(2)-acetyl-L-ornithine + 2-oxoglutarate = N-acetyl-L-glutamate 5-semialdehyde + L-glutamate [RHEA:18049]

Sub-pathway: carbamoyl phosphate from bicarbonate
Step 1 of 1: carbamoyl-phosphate synthase (glutamine-hydrolyzing) (EC 6.3.5.5). Genes: carA (GCM10011391_20380, A0A8J2VZX4), carA (GCM10011391_04790, A0A8J2YFC3)
  hydrogencarbonate + L-glutamine + 2 ATP + H2O = carbamoyl phosphate + L-glutamate + 2 ADP + phosphate + 2 H(+) [RHEA:18633]
  L-glutamine + H2O = L-glutamate + NH4(+) [RHEA:15889]
Step 1 of 1: carbamoyl-phosphate synthase (glutamine-hydrolyzing) (EC 6.3.5.5); carbamoyl-phosphate synthase (ammonia) (EC 6.3.4.16). Genes: pyrAB (GCM10011391_20390, A0A8J2YDZ6), carB (GCM10011391_04780, A0A8J2YES2)
  hydrogencarbonate + L-glutamine + 2 ATP + H2O = carbamoyl phosphate + L-glutamate + 2 ADP + phosphate + 2 H(+) [RHEA:18633]
  hydrogencarbonate + NH4(+) + 2 ATP = carbamoyl phosphate + 2 ADP + phosphate + 2 H(+) [RHEA:18029]

Sub-pathway: L-arginine from L-ornithine and carbamoyl phosphate
Step 2 of 3: argininosuccinate synthase (EC 6.3.4.5). Genes: argG (GCM10011391_04760, A0A8J2YAH5)
  L-citrulline + L-aspartate + ATP = 2-(N(omega)-L-arginino)succinate + AMP + diphosphate + H(+) [RHEA:10932]
Step 3 of 3: argininosuccinate lyase (EC 4.3.2.1). Genes: argH (GCM10011391_04750, A0A8J2VKY3), argH (GCM10011391_06910, A0A8J2YFW6), argH (GCM10011391_38260, A0A8J3E111)
  2-(N(omega)-L-arginino)succinate = fumarate + L-arginine [RHEA:24020]
